MapMan bin: Solute transport > carrier-mediated transport > MFS superfamily > ATP:ADP antiporter (NTT)
Species: Selaginella moellendorffii
Database: MapMan bin assignment (PLAZA 5.0)
Identifier: 24.2.2.14
Parent bin: Solute transport > carrier-mediated transport > MFS superfamily

Genes assigned to this bin (2):
- SMO143G0160
- SMO236G0084
